Nicotinate and nicotinamide metabolism - Enterobacter soli
KEGG pathway eas00760
Organism: Enterobacter soli (Prokaryotes > Bacteria > Enterobacteria > Enterobacter)
Projected from a reference pathway through KEGG orthologs, so not all of it need apply to this organism.
Class: Metabolism > Metabolism of cofactors and vitamins

## NAD biosynthesis, aspartate => quinolinate => NAD (module M00115, complete in this genome)
Step 1: L-Aspartate => Iminoaspartate. L-Aspartate + Oxygen <=> Iminoaspartate + Hydrogen peroxide (R00481, EC 1.4.3.16). Catalysed by L-aspartate oxidase: Entas_3291.
Step 2: Iminoaspartate => Quinolinate. Quinolinate + 2 H2O + Orthophosphate <=> Iminoaspartate + Glycerone phosphate (R04292, EC 2.5.1.72). Catalysed by quinolinate synthase: Entas_1222.
Step 3: Quinolinate => Nicotinate D-ribonucleotide. Nicotinate D-ribonucleotide + Diphosphate + CO2 <=> Quinolinate + 5-Phospho-alpha-D-ribose 1-diphosphate (R03348, EC 2.4.2.19). Catalysed by nicotinate-nucleotide pyrophosphorylase (carboxylating): Entas_0707.
Step 4: Nicotinate D-ribonucleotide <=> Deamino-NAD+. ATP + Nicotinate D-ribonucleotide <=> Diphosphate + Deamino-NAD+ (R03005, EC 2.7.7.1, 2.7.7.18). Catalysed by nicotinate-nucleotide adenylyltransferase: Entas_1153; HTH-type transcriptional regulator, transcriptional repressor of NAD biosynthesis genes: Entas_0595.
Step 5: Deamino-NAD+ => NAD+. ATP + Deamino-NAD+ + Ammonia <=> AMP + Diphosphate + NAD+ (R00189, EC 6.3.1.5). Catalysed by NAD+ synthase: Entas_1722.

## Further reactions
Succinate semialdehyde => Succinate. Succinate semialdehyde + NAD+ + H2O <=> Succinate + NADH + H+ (R00713, EC 1.2.1.16, 1.2.1.24). Catalysed by succinate-semialdehyde dehydrogenase / glutarate-semialdehyde dehydrogenase: Entas_3928; succinate-semialdehyde dehydrogenase: Entas_2152.
Succinate semialdehyde => Succinate. Succinate semialdehyde + NADP+ + H2O <=> Succinate + NADPH + H+ (R00714, EC 1.2.1.16, 1.2.1.79). Catalysed by succinate-semialdehyde dehydrogenase / glutarate-semialdehyde dehydrogenase: Entas_3928; succinate-semialdehyde dehydrogenase: Entas_2152.
Nicotinate D-ribonucleotide <=> Nicotinate. Nicotinate D-ribonucleotide + Diphosphate + ADP + Orthophosphate <=> Nicotinate + 5-Phospho-alpha-D-ribose 1-diphosphate + ATP + H2O + H+ (R01724, EC 6.3.4.21). Catalysed by nicotinate phosphoribosyltransferase: Entas_1443.
Nicotinate D-ribonucleotide => Nicotinate D-ribonucleoside. Nicotinate D-ribonucleotide + H2O <=> Nicotinate D-ribonucleoside + Orthophosphate (R03346, EC 3.1.3.5). Catalysed by 5'-nucleotidase: Entas_1170; 5'/3'-nucleotidase: Entas_3463; 5'-nucleotidase / UDP-sugar diphosphatase: Entas_0991.
Nicotinate D-ribonucleoside <=> Nicotinate. Nicotinate D-ribonucleoside + Orthophosphate <=> Nicotinate + alpha-D-Ribose 1-phosphate + H+ (R02295, EC 2.4.2.1). Catalysed by purine-nucleoside phosphorylase: Entas_3140; purine-nucleoside phosphorylase: Entas_0590.
Deamino-NAD+ => Nicotinate D-ribonucleotide. Deamino-NAD+ + H2O <=> AMP + Nicotinate D-ribonucleotide (R03004, EC 3.6.1.22, 3.6.1.9). Catalysed by NAD+ diphosphatase: Entas_0231; nucleoside triphosphate diphosphatase: Entas_3482.
Nicotinamide => Nicotinate. Nicotinamide + H2O <=> Nicotinate + Ammonia (R01268, EC 3.5.1.19). Catalysed by nicotinamidase/pyrazinamidase: Entas_1696.
NAD+ => Nicotinamide D-ribonucleotide. NAD+ + H2O <=> AMP + Nicotinamide D-ribonucleotide (R00103, EC 3.6.1.22, 3.6.1.9). Catalysed by NAD+ diphosphatase: Entas_0231; nucleoside triphosphate diphosphatase: Entas_3482.
Nicotinamide D-ribonucleotide <=> NAD+. ATP + Nicotinamide D-ribonucleotide <=> Diphosphate + NAD+ (R00137, EC 2.7.7.1, 2.7.7.18). Catalysed by nicotinate-nucleotide adenylyltransferase: Entas_1153; HTH-type transcriptional regulator, transcriptional repressor of NAD biosynthesis genes: Entas_0595.
NAD+ <=> NADP+. NADPH + NAD+ <=> NADP+ + NADH (R00112, EC 1.6.1.1). Catalysed by NAD(P) transhydrogenase: Entas_4311.
NAD+ => Nicotinamide. NAD+ + Histone N6-acetyl-L-lysine + H2O <=> Nicotinamide + Histone-L-lysine + O-Acetyl-ADP-ribose + H+ (R10633, EC 2.3.1.286). Catalysed by NAD-dependent protein deacetylase/lipoamidase: Entas_1654.
NAD+ => Nicotinamide. NAD+ + Protein N6-acetyl-L-lysine + H2O <=> Nicotinamide + Protein lysine + O-Acetyl-ADP-ribose + H+ (R10634, EC 2.3.1.286). Catalysed by NAD-dependent protein deacetylase/lipoamidase: Entas_1654.
NAD+ <=> NADP+. NADPH + NAD+ + H+ <=> NADP+ + NADH + H+ (R13176, EC 7.1.1.1). Catalysed by proton-translocating NAD(P)+ transhydrogenase subunit alpha: Entas_1865; proton-translocating NAD(P)+ transhydrogenase subunit beta: Entas_1866.
Nicotinamide D-ribonucleotide => Nicotinate D-ribonucleotide. Nicotinamide D-ribonucleotide + H2O <=> Nicotinate D-ribonucleotide + Ammonia (R02322, EC 3.5.1.42). Catalysed by nicotinamide-nucleotide amidase: Entas_3407.
Nicotinamide D-ribonucleotide => Nicotinamide-beta-riboside. Nicotinamide D-ribonucleotide + H2O <=> Nicotinamide-beta-riboside + Orthophosphate (R02323, EC 3.1.3.5). Catalysed by 5'-nucleotidase: Entas_1170; 5'/3'-nucleotidase: Entas_3463; 5'-nucleotidase / UDP-sugar diphosphatase: Entas_0991.
Nicotinamide-beta-riboside <=> Nicotinamide. Nicotinamide-beta-riboside + Orthophosphate <=> Nicotinamide + alpha-D-Ribose 1-phosphate (R02294, EC 2.4.2.1). Catalysed by purine-nucleoside phosphorylase: Entas_3140; purine-nucleoside phosphorylase: Entas_0590.
Nicotinamide-beta-riboside => Nicotinamide D-ribonucleotide. ATP + Nicotinamide-beta-riboside <=> ADP + Nicotinamide D-ribonucleotide (R02324, EC 2.7.1.22). Catalysed by HTH-type transcriptional regulator, transcriptional repressor of NAD biosynthesis genes: Entas_0595.

## Compounds on the reference map, across all species
NAD+; NADP+; Pyruvate; Succinate; L-Aspartate; Glycerone phosphate; Fumarate; Nicotinamide; Propanoate; Succinate semialdehyde; Nicotinate; 4-Aminobutanoate; Nicotinamide D-ribonucleotide; Nicotine; Deamino-NAD+; 2,3-Dimethylmaleate; 6-Hydroxynicotinate; (S)-6-Hydroxynicotine; 2,5-Dihydroxypyridine; Nicotinate D-ribonucleotide; 6-Hydroxypseudooxynicotine; Maleic acid; Maleamate; Methylitaconate; 1-Methylnicotinamide; 2-Methyleneglutarate; (R)-6-Hydroxynicotine; 2,6-Dihydroxypyridine; Nicotinamide-beta-riboside; 2,3,6-Trihydroxypyridine; (2R,3S)-2,3-Dimethylmalate; Quinolinate; 6-Oxo-1,4,5,6-tetrahydronicotinate; Nicotinurate; Iminoaspartate; Nicotinate D-ribonucleoside; N1-Methyl-2-pyridone-5-carboxamide; N1-Methyl-4-pyridone-5-carboxamide; 1-Methylpyrrolinium; 2,6-Dihydroxynicotinate; 2,6-Dihydroxypseudooxynicotine; 4-Methylaminobutyrate; 2,6-Dihydroxy-N-methylmyosmine; Blue pigment; 2-Formylglutarate; (R)-Nicotine; (S)-2-(Hydroxymethyl)glutarate; N-Formylmaleamic acid; 4-Oxo-1-(3-pyridyl)-1-butanone; 3-Succinoylpyridine; 6-Hydroxy-3-succinoylpyridine; Pseudooxynicotine; 3,3'-Bipyridine-2,2',5,5',6,6'-hexol; 5-(N-Methyl-4,5-dihydro-1H-pyrrol-2-yl)pyridin-2-ol; N-Methylmyosmine

## Modules complete in this genome
NAD biosynthesis, aspartate => quinolinate => NAD (M00115)

## Related pathways
Citrate cycle (TCA cycle); Alanine, aspartate and glutamate metabolism; Tryptophan metabolism; Pyruvate metabolism; C5-Branched dibasic acid metabolism
